Pathway: Bacterial secretion system - Alkalihalophilus pseudofirmus
KEGG pathway bpf03070
Organism: Alkalihalophilus pseudofirmus (Prokaryotes > Bacteria > Bacilli > Alkalihalophilus)
Genes are placed on KEGG's reference pathway by orthology. The organism may not use every step.
Class: Environmental Information Processing > Membrane transport

Gram-negative bacteria secrete a wide range of proteins whose functions include biogenesis of organelles, such as pilli and flagella, nutrient acquisition, virulence, and efflux of drugs and other toxins. Six distinct secretion systems have been shown to mediate protein export through the inner and outer membranes of Gram-negative bacteria. These pathways are highly conserved throughout the Gram-negative bacterial species. In Gram-positive bacteria, secreted proteins are commonly translocated across the single membrane by the Sec pathway or the two-arginine (Tat) pathway.

Genes
* secA1 (BpOF4_05510): preprotein translocase subunit SecA [K03070; EC 7.4.2.8]
* secA2 (BpOF4_05800): preprotein translocase subunit SecA [K03070; EC 7.4.2.8]
* secD (BpOF4_11730): preprotein translocase subunit SecD [K03072]
* secE (BpOF4_08475): preprotein translocase subunit SecE [K03073]
* secF (BpOF4_11735): preprotein translocase subunit SecF [K03074]
* secG (BpOF4_05265): preprotein translocase subunit SecG [K03075]
* secY (BpOF4_08650): preprotein translocase subunit SecY [K03076]
* ffh (BpOF4_00320): signal recognition particle [K03106; EC 3.6.5.4]
* ftsY (BpOF4_00330): fused signal recognition particle receptor [K03110]
* tatA (BpOF4_09290): sec-independent protein translocase protein TatA [K03116]
* tatC (BpOF4_09295): sec-independent protein translocase protein TatC [K03118]
* yajC (BpOF4_11685): preprotein translocase subunit YajC [K03210]
* yidC1 (BpOF4_07940): YidC/Oxa1 family membrane protein insertase [K03217]
* yidC2 (BpOF4_11410): YidC/Oxa1 family membrane protein insertase [K03217]
